Galactose metabolism - Paracoccidioides brasiliensis
KEGG pathway pbn00052
Organism: Paracoccidioides brasiliensis (Eukaryotes > Fungi > Ascomycetes > Eurotiomycetes)
Genes are placed on KEGG's reference pathway by orthology. The organism may not use every step.
Class: Metabolism > Carbohydrate metabolism

Galactose degradation, Leloir pathway, galactose => alpha-D-glucose-1P (module M00632, complete in this genome)
(1) D-Galactose <=> alpha-D-Galactose (R10619, EC 5.1.3.3). Catalysed by aldose 1-epimerase: PADG_00793, PADG_05951.
(2) alpha-D-Galactose => alpha-D-Galactose 1-phosphate. ATP + alpha-D-Galactose <=> ADP + alpha-D-Galactose 1-phosphate (R01092, EC 2.7.1.6). Catalysed by galactokinase: PADG_00561.
(3) alpha-D-Galactose 1-phosphate + UDP-glucose <=> UDP-alpha-D-galactose + D-Glucose 1-phosphate. UDP-glucose + alpha-D-Galactose 1-phosphate <=> D-Glucose 1-phosphate + UDP-alpha-D-galactose (R00955, EC 2.7.7.12). Catalysed by UDPglucose--hexose-1-phosphate uridylyltransferase: PADG_03200.
(4) UDP-alpha-D-galactose <=> UDP-glucose. UDP-glucose <=> UDP-alpha-D-galactose (R00291, EC 5.1.3.2). Catalysed by UDP-glucose 4-epimerase: PADG_05419.

Further reactions
D-Galactonate => 2-Dehydro-3-deoxy-D-galactonate. D-Galactonate <=> 2-Dehydro-3-deoxy-D-galactonate + H2O (R03033, EC 4.2.1.6). Catalysed by galactonate dehydratase: PADG_01426.
D-Tagatose 6-phosphate <=> D-Tagatose 1,6-bisphosphate. D-Tagatose 6-phosphate + ATP <=> D-Tagatose 1,6-bisphosphate + ADP (R03236, EC 2.7.1.11). Catalysed by 6-phosphofructokinase 1: PADG_00192.
D-Tagatose 6-phosphate <=> D-Tagatose 1,6-bisphosphate. CTP + D-Tagatose 6-phosphate <=> CDP + D-Tagatose 1,6-bisphosphate (R03237, EC 2.7.1.11). Catalysed by 6-phosphofructokinase 1: PADG_00192.
D-Tagatose 6-phosphate <=> D-Tagatose 1,6-bisphosphate. UTP + D-Tagatose 6-phosphate <=> UDP + D-Tagatose 1,6-bisphosphate (R03238, EC 2.7.1.11). Catalysed by 6-phosphofructokinase 1: PADG_00192.
D-Tagatose 6-phosphate <=> D-Tagatose 1,6-bisphosphate. ITP + D-Tagatose 6-phosphate <=> IDP + D-Tagatose 1,6-bisphosphate (R03239, EC 2.7.1.11). Catalysed by 6-phosphofructokinase 1: PADG_00192.
alpha-D-Glucose <=> alpha-D-Glucose 6-phosphate. ATP + alpha-D-Glucose <=> ADP + alpha-D-Glucose 6-phosphate (R01786, EC 2.7.1.1). Catalysed by hexokinase: PADG_03813, PADG_00393, PADG_07950.
alpha-D-Galactosyl-(1->3)-1D-myo-inositol <=> D-Galactose + myo-Inositol. alpha-D-Galactosyl-(1->3)-1D-myo-inositol + H2O <=> myo-Inositol + D-Galactose (R01194, EC 3.2.1.22). Catalysed by alpha-galactosidase: PADG_11874.
Raffinose => Sucrose. Raffinose + H2O <=> D-Galactose + Sucrose (R01103, EC 3.2.1.22). Catalysed by alpha-galactosidase: PADG_11874.
Melibiose => D-Galactose + D-Glucose. Melibiose + H2O <=> D-Galactose + D-Glucose (R01101, EC 3.2.1.22). Catalysed by alpha-galactosidase: PADG_11874.
Stachyose => D-Galactose + Raffinose. Stachyose + H2O <=> Raffinose + D-Galactose (R03634, EC 3.2.1.22). Catalysed by alpha-galactosidase: PADG_11874.
D-Gal alpha 1->6D-Gal alpha 1->6D-Glucose => Melibiose + D-Galactose. D-Gal alpha 1->6D-Gal alpha 1->6D-Glucose + H2O <=> D-Galactose + Melibiose (R05549, EC 3.2.1.22). Catalysed by alpha-galactosidase: PADG_11874.
D-Glucose 1-phosphate <=> UDP-glucose. UTP + D-Glucose 1-phosphate <=> Diphosphate + UDP-glucose (R00289, EC 2.7.7.9). Catalysed by UTP--glucose-1-phosphate uridylyltransferase: PADG_04374.
D-Glucose 1-phosphate <=> alpha-D-Glucose 6-phosphate (R00959, EC 5.4.2.2). Catalysed by phosphoglucomutase: PADG_11132, PADG_06493.
3-beta-D-Galactosyl-sn-glycerol <=> Glycerol + D-Galactose. 3-beta-D-Galactosyl-sn-glycerol + H2O <=> D-Galactose + Glycerol (R01104, EC 3.2.1.22). Catalysed by alpha-galactosidase: PADG_11874.
Epimelibiose <=> D-Mannose + D-Galactose. Epimelibiose + H2O <=> D-Mannose + D-Galactose (R01329, EC 3.2.1.22). Catalysed by alpha-galactosidase: PADG_11874.
Melibiitol <=> D-Sorbitol + D-Galactose. Melibiitol + H2O <=> D-Sorbitol + D-Galactose (R02926, EC 3.2.1.22). Catalysed by alpha-galactosidase: PADG_11874.

Modules complete in this genome
Galactose degradation, Leloir pathway, galactose => alpha-D-glucose-1P (M00632)
UDP-Gal biosynthesis, Gal => UDP-Gal (M00554)
UDP-Galf biosynthesis, UDP-Glc => UDP-Galf (M01004)
